DTTP biosynthesis in Ruminococcus flavefaciens 007c

Class: Pyrimidine metabolism. Proteins placed by automatic annotation (unreviewed entries).

Member: thymidylate synthase (FAD) (EC 2.1.1.148). Genes: thyX (RF007C_08990, W7UYN3)
  dUMP + (6R)-5,10-methylene-5,6,7,8-tetrahydrofolate + NADPH + H(+) = dTMP + (6S)-5,6,7,8-tetrahydrofolate + NADP(+) [RHEA:29043]
